Target: Ywhab
Organism: Rattus norvegicus (translated from human by orthology)
Identifier: P35213
Protein name: 14-3-3 protein beta/alpha

Regulation collected from pathway and interaction resources:
- Raf1 activates Ywhab [BioGRID, DIP, HINT, HPRD, IntAct, LMPID, Lit-BM-17, PhosphoPoint, SPIKE, Wang; PMID 12360521, 7935795, 10848612, 12620389, 24255178, 25852190, 32707033, 33961781, 35271311, 36931259, 37045861, 7644510, 7882972, 8085158, 8702721, 11697890, 19595761, 20679480, 8601312, 10620507, 16041367, 16093354, 16189514]
- Akt1 (RAC-alpha serine/threonine-protein kinase) activates Ywhab [ACSN, Wang; PMID 10722653, 10949026, 11715018, 11756412, 11923280, 15169778, 15808505, 16697215, 17052453, 17680028, 18372248, 18570873, 18636226, 20138985, 20214616, 20398329, 20832730, 9812896]
- Igf1r (Insulin-like growth factor 1 receptor) activates Ywhab [ACSN, HINT, HPRD, IntAct, Lit-BM-17, PhosphoPoint, SPIKE; PMID 10826997, 12175651, 12444011, 12767520, 16931767, 19030972, 21540285, 14651979, 15629149, 17353931, 9581554, 17145710]
- A0A8I5ZSP3 activates Ywhab [DIP, HINT, HPRD, IntAct, Lit-BM-17, SPIKE, Wang; PMID 17085597, 24255178, 30135474, 33961781, 35271311, 36931259, 37336883, 12507503, 20936779, 17979178]
- Mark3 acts on Ywhab [DOMINO, HINT, IntAct, PhosphoPoint, SPIKE; PMID 15324660, 16959763, 17353931, 24255178, 32707033, 33961781, 35271311, 36931259, 17145710]
- A6J2Q3 acts on Ywhab [DOMINO, HINT, IntAct, PhosphoPoint, SPIKE; PMID 15324660, 17353931, 24255178, 32707033, 33961781, 35271311, 17145710]
- Mark2 acts on Ywhab [DOMINO, HINT, HPRD, IntAct, PhosphoPoint, SPIKE; PMID 15324659, 16959763, 24255178, 32707033, 33961781, 35271311, 36931259]
- Ywhag (14-3-3 protein gamma) activates Ywhab [DIP, HINT, HPRD, IntAct, Wang; PMID 17085597, 24255178, 33961781, 35271311, 36931259, 15324660]
- A0A0G2K8Y1 acts on Ywhab [CancerCellMap, HINT, HPRD, IntAct, NetPath, PhosphoPoint, SPIKE, Wang; PMID 14743216, 18308725, 33961781, 36931259, 17145710]
- Wee1 (Wee1-like protein kinase) acts on Ywhab [DOMINO, HINT, HPRD, IntAct, Lit-BM-17, PhosphoPoint, SPIKE; PMID 10775038, 15324660, 17353931, 36931259, 17145710]
- A0A0G2K2B8 activates Ywhab [HINT, Wang; PMID 24255178, 26496610, 33961781, 35271311]
- Csnk2a1 (Casein kinase II subunit alpha) acts on Ywhab [DOMINO, HINT, HPRD, IntAct, PhosphoPoint, SPIKE; PMID 15324660, 17353931, 35271311, 17145710]
- Ywhaq (14-3-3 protein theta) activates Ywhab [DIP, HINT, IntAct, Wang; PMID 17085597, 24255178, 33961781, 35271311]
- Ywhaz (14-3-3 protein zeta/delta) activates Ywhab [HINT, Wang; PMID 24255178, 26496610, 33961781, 35271311]
- Bcr (Breakpoint cluster region protein) acts on Ywhab [HINT, HPRD, PhosphoPoint; PMID 33961781, 36931259, 16045749]
- Mapk8 inhibits Ywhab [ACSN, BEL-Large-Corpus, HPRD, Kinexus, PhosphoNetworks, PhosphoSite, SIGNOR, iPTMnet, phosphoELM; PMID 15071501, 15696159, 7890696]
- Pik3r4 (Phosphoinositide 3-kinase regulatory subunit 4) acts on Ywhab [DOMINO, HINT, HPRD, IntAct, PhosphoPoint, SPIKE; PMID 15324660, 17353931, 17145710]
- Prkcd inhibits Ywhab [HPRD, InnateDB, Kinexus, PhosphoNetworks, PhosphoPoint, PhosphoSite, SIGNOR, iPTMnet, phosphoELM; PMID 16024783, 12619878, 9705322]
- Prkcz (Protein kinase C zeta type) inhibits Ywhab [HINT, HPRD, HPRD-phos, Lit-BM-17, PhosphoPoint, PhosphoSite, SIGNOR, SPIKE, iPTMnet, phosphoELM; PMID 10620507, 21900206, 16189514]
- Srpk1 acts on Ywhab [DOMINO, HINT, PhosphoPoint, SPIKE; PMID 15324660, 17353931, 17145710]
- Tesk2 (Dual specificity testis-specific protein kinase 2) acts on Ywhab [HINT, HPRD, PhosphoPoint; PMID 11555644, 32707033, 33961781]
- Insr acts on Ywhab [HPRD, PhosphoPoint, SPIKE; PMID 15629149, 17145710]
- Mapk7 acts on Ywhab [HPRD, NetPath, PhosphoPoint, SPIKE; PMID 14679215, 16189514]
- Rps6ka1 acts on Ywhab [HPRD, PhosphoPoint, SPIKE; PMID 12618428, 16189514]
- Src (Proto-oncogene tyrosine-protein kinase Src) acts on Ywhab [HPRD, PhosphoPoint, SPIKE; PMID 8702721, 16189514]
- Tesk1 (Dual specificity testis-specific protein kinase 1) acts on Ywhab [HPRD, IntAct, Lit-BM-17, PhosphoPoint, SPIKE; PMID 11555644, 16189514]
- A0A8I6GCP2 activates Ywhab [SPIKE, Wang; PMID 19860830]
- A6IW61 inhibits Ywhab [HPRD, InnateDB, PhosphoPoint, SIGNOR, iPTMnet; PMID 16024783]
- Camk2a acts on Ywhab [Kinexus; PMID 12619878]
- Cdk11b acts on Ywhab [HPRD, PhosphoPoint; PMID 15883043]
- Fer (Tyrosine-protein kinase Fer) acts on Ywhab [HPRD, PhosphoPoint; PMID 15324660]
- Hras (GTPase HRas) activates Ywhab [ACSN, Wang; PMID 9069260]
- Mark4 acts on Ywhab [HPRD, PhosphoPoint; PMID 14676191]
- Prkca activates Ywhab [NetworKIN, Wang; PMID 17570479]
- Prkcg (Protein kinase C gamma type) acts on Ywhab [HPRD, PhosphoPoint; PMID 14676191]
- Prkdc acts on Ywhab [DOMINO, PhosphoPoint, SPIKE; PMID 15324660]
- Riok1 acts on Ywhab [DOMINO, HPRD, PhosphoPoint, SPIKE; PMID 15324660]
- Sdk1 acts on Ywhab [PhosphoSite, phosphoELM; PMID 9705322]
- Stk38 acts on Ywhab [DOMINO, HPRD, PhosphoPoint, SPIKE; PMID 15324660]
- Stk38l acts on Ywhab [DOMINO, HPRD, PhosphoPoint, SPIKE; PMID 15324660]
- Signalling regulators without a cited paper, each activates Ywhab: A0A8I6AVF8, A6ISX9, Csnk1d, Csnk1e, Csnk1g1, Csnk1g2, Csnk1g3, Nras, Ppp2ca, Ppp2cal1, Ppp2r1a, Sfnl1 [Wang]
- Signalling regulators without a cited paper, each inhibits Ywhab: F7EW79, Mapk1, Mapk3, Ppp2r2b [Wang]
- Foxp3 regulates transcription of Ywhab [HTRIdb; PMID 20554955]
- Phosphorylation at Ser59 by Prkcd [KEA; PMID 12619878]
- Phosphorylation at Ser60 by Prkcd [HPRD, KEA, PhosphoNetworks, PhosphoSite, SIGNOR, phosphoELM; PMID 9705322, 16024783]; Prkcd [SIGNOR; PMID 16024783]; Sdk1 [KEA; PMID 9705322]; Camk2a [PhosphoSite]
- Phosphorylation at Ser64 by Camk2a [KEA; PMID 12619878]
- Phosphorylation at Ser65 by Camk2a [PhosphoSite]
- Phosphorylation at Ser132 by Prkcz [HPRD, KEA, PhosphoSite, phosphoELM; PMID 10620507]; Ikbkb [SIGNOR; PMID 16024783]; A6IW61 [SIGNOR; PMID 16024783]
- Phosphorylation at Thr143 by Prkcz [HPRD, KEA, SIGNOR; PMID 10620507]
- Phosphorylation at Ser186 by Mapk8 [BEL-Large-Corpus, HPRD, KEA, PhosphoNetworks, PhosphoSite, SIGNOR, phosphoELM; PMID 15696159, 7890696]; Mapk8 [SIGNOR; PMID 15696159]
- Binding partners, no direction known: A0A8I5ZSN8 [HPRD, SPIKE; PMID 15324660, 17145710]; A0A8I6AL23 [HINT, HPRD, InnateDB, Lit-BM-17; PMID 18029035, 8702721, 19615732]; A0A8I6ALV8 [DOMINO, SPIKE; PMID 15324660]; A0A8J8XB26 [DOMINO, HPRD, SPIKE; PMID 15324660]; A6HPZ0 [DOMINO, HINT, IntAct, SPIKE; PMID 15324660, 17353931, 24255178, 33961781, 35271311, 36931259, 17145710]; A6HQC8 [DIP, DOMINO, HINT, HPRD, IntAct, LMPID, Lit-BM-17, MPPI, SPIKE, Wang; PMID 7644510, 15173315, 10713667, 16672277, 21558810, 26496610, 33961781, 17292828, 12871587, 20801879]; A6I3C9 [DIP, HINT, HPRD, IntAct, Lit-BM-17, SPIKE; PMID 7644510, 28330616, 16189514]; A6I681 [HINT, IntAct, Lit-BM-17, SPIKE; PMID 19172738, 33961781]; A6IJI2 [HPRD, SPIKE; PMID 15324660]; A6IWQ8 [DOMINO, HINT, HPRD, IntAct, SPIKE; PMID 15324660, 17353931, 24255178, 33961781, 36931259, 17145710]; A6J9I7 [HINT, HPRD, SPIKE; PMID 14688255, 17170118, 11886850, 16189514]; A6J9J0 [HINT, IntAct, SPIKE; PMID 15324660, 17353931, 24255178, 33961781, 35271311, 36931259, 17145710]; A6JQK2 [HINT, IntAct, SPIKE; PMID 17353931, 33961781, 35271311, 17145710]; A6JW94 [BioGRID, HINT, HPRD; PMID 9422753, 33961781]; A6K6Z2 [HINT, InnateDB, SPIKE; PMID 19940129, 20562859, 24255178, 33961781, 35271311, 16751106]; A6KDS9 [HINT, HPRD, IntAct, LMPID, Lit-BM-17, SPIKE; PMID 17353931, 27880917, 28330616, 33961781, 36931259, 9341175, 17145710]; A6KGU5 [DOMINO, HINT, SPIKE; PMID 15324660, 36931259]; Abl1 [HINT, HPRD, SPIKE; PMID 15696159, 25852190, 33961781, 35271311, 17145710]; Acin1 [DOMINO, HINT, SPIKE; PMID 15324660, 17353931, 17145710]; Adam22 [HPRD, LMPID, Lit-BM-17; PMID 18762889, 16868027]; Akap13 [DOMINO, HINT, HPRD, IntAct, SPIKE; PMID 15324660, 15691829, 17353931, 33961781, 35271311, 15229649]; Akt1s1 [HINT, IntAct; PMID 18372248, 24255178, 33961781, 36931259]; Als2 [DOMINO, HINT, HPRD, IntAct, SPIKE; PMID 15324660, 17353931, 33961781, 35271311, 36931259, 17145710]; Ap5z1 [DOMINO, SPIKE; PMID 15324660]; Atp5f1a [DOMINO, HPRD, SPIKE; PMID 15324660]; Bad [HINT, HPRD, IntAct, Lit-BM-17, SPIKE; PMID 11697890, 24255178, 33961781, 36931259, 9369453, 21900206, 16189514]; Bcl2l11 [HPRD, NetPath, SPIKE, Wang; PMID 16282323, 17145710]; Bid [HPRD, SPIKE; PMID 12871587]; C1qbp [DOMINO, HPRD, SPIKE; PMID 15324660]; Cbl [HINT, HPRD, IntAct, Lit-BM-17; PMID 11157475, 24255178, 33961781, 36931259, 9367879, 11697890, 19380743]
- Binding partners, no direction known: Cdc25c [BioGRID, HINT, HPRD, IntAct, LMPID, Lit-BM-17, Wang; PMID 11313932, 15073169, 20564478, 15284440, 19470455, 24255178, 27880917, 28330616, 33961781, 35271311, 36931259, 12937170, 9278512, 10681541, 15791647, 16205633]; Cdk14 [HINT, HPRD, IntAct, Lit-BM-17, SPIKE; PMID 16775625, 36931259, 17145710]; Cdkn1b [HINT, HPRD, InnateDB, SPIKE; PMID 14504289, 15057270, 17470459, 17145710]; Cgn [HINT, IntAct, SPIKE; PMID 17353931, 33961781, 17145710]; Chek1 [HINT, IntAct; PMID 20639859, 35271311]; Crtc2 [DOMINO, HINT, HPRD, IntAct, SPIKE; PMID 15324660, 15454081, 24255178, 33961781, 35271311, 36931259]; Dennd4a [DOMINO, HINT, IntAct, SPIKE; PMID 15324660, 17353931, 24255178, 33961781, 35271311, 36931259, 17145710]; Dock4 [DOMINO, SPIKE; PMID 15324660]; Dyrk1a [HINT, HPRD, IntAct, Lit-BM-17, SPIKE; PMID 17229891, 17353931, 36931259, 36950384, 17145710]; Edc3 [DOMINO, HINT, HPRD, IntAct, SPIKE; PMID 15324660, 17353931, 24255178, 35271311, 17145710]; Egfr [HINT, Lit-BM-17; PMID 24658140, 25402006]; Epb41l2 [HINT, IntAct, SPIKE; PMID 17353931, 36931259, 17145710]; Epb41l3 [DOMINO, HINT, HPRD, IntAct, Lit-BM-17, SPIKE; PMID 15324660, 11996670, 16368544, 17353931, 24255178, 24366813, 16713569]; Exo1 [HINT, Lit-BM-17; PMID 21533173, 22222486, 24255178, 35271311]; F1LR29 [DOMINO, HINT, HPRD, IntAct, SPIKE; PMID 15324660, 17353931, 24366813, 33961781, 17145710]; Foxk1 [HINT, SPIKE; PMID 33961781, 35271311, 17353931]; Foxo1 [HINT, Wang; PMID 33961781, 35271311, 36931259]; Fryl [DOMINO, HINT, HPRD, IntAct, SPIKE; PMID 15324660, 17353931, 33961781, 35271311]; Gapvd1 [DOMINO, HINT, HPRD, IntAct, SPIKE; PMID 15324660, 17353931, 24255178, 33961781, 35271311, 17145710]; Gem [HINT, HPRD, IntAct; PMID 14701738, 30833792]; Hdac4 [HINT, IntAct, LMPID; PMID 10958686, 23752268, 24255178, 33961781, 10869435]; Hdac5 [HINT, HPRD; PMID 23752268, 24255178, 33961781, 35271311, 10869435]; Hsp90ab1 [DOMINO, HPRD, SPIKE; PMID 15324660]; Hspa1a [HPRD, SPIKE; PMID 15324660]; Hspa5 [DOMINO, HPRD, SPIKE; PMID 15324660]; Itgb1 [HPRD, Lit-BM-17, SPIKE; PMID 11313964, 16189514]; Itgb4 [CancerCellMap, HPRD, NetPath, Wang; PMID 12919677]; Kcnk3 [DOMINO, HINT, HPRD, IntAct, Lit-BM-17, SPIKE; PMID 12437930, 12433946, 16155591, 23772394]; Kiaa0930 [DOMINO, HINT, HPRD, IntAct, SPIKE; PMID 15324660, 17353931, 24255178, 33961781, 35271311, 36931259, 17145710]; Kif1c [HINT, HPRD, SPIKE; PMID 24255178, 33961781, 35271311, 10559254, 16189514]
- Binding partners, no direction known: Kif5b [DOMINO, HINT, HPRD, IntAct, SPIKE; PMID 15324660, 17353931, 33961781, 35271311, 17145710]; Klc1 [DOMINO, HINT, HPRD, IntAct, SPIKE; PMID 15324660, 17353931, 33961781, 35271311, 36931259, 17145710]; Klc4 [HINT, IntAct, SPIKE; PMID 17353931, 24255178, 33961781, 35271311, 36931259, 17145710]; Krt18 [HPRD, SPIKE; PMID 9524113, 16189514]; Krt18 [HPRD, SPIKE; PMID 9524113, 16189514]; Larp1 [DOMINO, HINT, HPRD, IntAct, SPIKE; PMID 15324660, 17353931, 24255178, 35271311, 36931259, 17145710]; Lbr [DOMINO, HINT, SPIKE; PMID 15324660, 35271311]; Lrrk2 [HINT, IntAct, Lit-BM-17; PMID 20642453, 24510904, 24947832]; Lsr [DOMINO, HINT, IntAct, SPIKE; PMID 15324660, 17353931, 33961781, 17145710]; Map3k21 [HINT, IntAct; PMID 17353931, 24255178, 32707033, 33961781, 35271311, 36931259]; Map3k5 [HINT, IntAct, Lit-BM-17; PMID 15023544, 21771788, 35271311]; Mapt [HPRD, SPIKE; PMID 10840038]; Mdm4 [HPRD, LMPID, SPIKE; PMID 16511560, 16227609, 16943424]; Micall1 [DOMINO, HINT, HPRD, IntAct, SPIKE; PMID 15324660, 17353931, 33961781, 35271311]; Mlxip [HPRD, Lit-BM-17; PMID 12446771]; Mycbp2 [DOMINO, HINT, IntAct, SPIKE; PMID 15324660, 17353931, 35271311, 17145710]; Nckap1 [DOMINO, HINT, IntAct, SPIKE; PMID 15324660, 17353931, 24255178, 35271311, 17145710]; Osbpl3 [DOMINO, HINT, HPRD, IntAct, SPIKE; PMID 15324660, 17353931, 33961781, 35271311, 17145710]; Pak4 [HINT, IntAct, SPIKE; PMID 17353931, 24255178, 29100370, 32707033, 33961781, 35271311, 17145710]; Pard3 [DOMINO, HINT, HPRD, IntAct, SPIKE; PMID 15324660, 17353931, 24255178, 33961781, 35271311, 36931259, 14676191, 17145710]; Pi4kb [HINT, HPRD, IntAct, SPIKE; PMID 15324660, 17353931, 24255178, 33961781, 35271311, 17145710]; Pik3r2 [DOMINO, HPRD, SPIKE; PMID 15324660]; Ppfibp1 [HINT, IntAct, SPIKE; PMID 17353931, 24255178, 33961781, 35271311, 36931259, 17145710]; Ppp1r12a [NetPath, SPIKE; PMID 18094049]; Rabgef1 [DOMINO, HINT, HPRD, IntAct, SPIKE; PMID 15324660, 17353931, 33961781]; Racgap1 [DOMINO, HINT, HPRD, IntAct, SPIKE; PMID 15324660, 17353931, 33961781, 35271311, 17145710]; Radil [DOMINO, HINT, HPRD, IntAct, SPIKE; PMID 15324660, 17353931, 35271311]; Rai14 [DOMINO, HINT, HPRD, IntAct, SPIKE; PMID 15324660, 17353931, 33961781, 35271311, 17145710]; Ralgps2 [DOMINO, HINT, HPRD, IntAct, SPIKE; PMID 15324660, 17353931, 24255178, 33961781, 35271311, 36931259, 17145710]; Rin1 [HINT, HPRD, InnateDB, SPIKE; PMID 11784866, 9144171, 16189514]
- Binding partners, no direction known: Rmdn3 [BioGRID, DOMINO, HINT, HPRD, IntAct, Lit-BM-17, SPIKE; PMID 21972092, 15324660, 17353931, 18771726, 33961781, 17145710]; Rnd3 [HINT, LMPID; PMID 23622247, 33961781]; Sh3bp5l [HINT, IntAct, SPIKE; PMID 17353931, 33961781, 17145710]; Sik3 [HINT, Wang; PMID 35271311, 36931259]; Slc4a7 [DOMINO, HINT, HPRD, IntAct, SPIKE; PMID 15324660, 17353931, 33961781, 35271311, 17145710]; Slc8a1 [HPRD, LMPID; PMID 16679322]; Snrnp200 [HINT, HPRD, SPIKE; PMID 15324660, 17353931, 17145710]; Son [DOMINO, HPRD, SPIKE; PMID 15324660]; Srrm2 [DOMINO, HINT, HPRD, IntAct, SPIKE; PMID 15324660, 17353931, 17145710]; Tsc1 [DOMINO, HINT, HPRD, IntAct, SPIKE; PMID 15324660, 33961781, 35271311, 12176984]; Tsc2 [DOMINO, HINT, HPRD, InnateDB, IntAct, Lit-BM-17, SPIKE; PMID 12468542, 15324660, 12176984, 12364343, 12438239, 12582162, 17353931, 20169078, 24255178, 33961781, 35271311, 16636147, 17145710]; Tubb5 [DOMINO, HPRD, InnateDB, SPIKE; PMID 15324660]; Ubc [DOMINO, HPRD, SPIKE; PMID 15324660]; Ucp2 [HPRD, SPIKE; PMID 10785390, 16189514]; Ucp3 [HPRD, SPIKE; PMID 10785390, 16189514]; Wdr77 [DOMINO, HPRD, SPIKE; PMID 15324660]; Yap1 [HINT, IntAct; PMID 17974916, 19439659, 20048001, 24255178, 24366813, 33961781, 35271311]; Ywhab [DIP, HINT, HPRD, IntAct, NetPath; PMID 17085597, 23622247, 28510303, 29784830, 30224724, 30296824, 30653408, 32770072, 36691781, 12424248, 12453887, 14679215]